A KEGG organism pathway
Organism: Erythrobacter aureus (Prokaryotes > Bacteria > Alphaproteobacteria > Erythrobacter)
Genes are placed on KEGG's reference pathway by orthology. The organism may not use every step.
Only part of this genome's gene assignments is listed here.

[Genes]
  ffs (DVR09_07590): signal recognition particle 4.5S RNA [K01983]
  DVR09_08740: preprotein translocase subunit SecA [K03070; EC 7.4.2.8]
  secD (DVR09_07505): preprotein translocase subunit SecD [K03072]
  secE (DVR09_04980): preprotein translocase subunit SecE [K03073]
  secF (DVR09_07510): preprotein translocase subunit SecF [K03074]
  secG (DVR09_10115): preprotein translocase subunit SecG [K03075]
  lepB (DVR09_07095): signal peptidase I [K03100; EC 3.4.21.89]
  lepB (DVR09_12080): signal peptidase I [K03100; EC 3.4.21.89]
  lspA (DVR09_03090): signal peptidase II [K03101; EC 3.4.23.36]
  DVR09_11055: signal recognition particle protein [K03106; EC 3.6.5.4]
  tatA (DVR09_06145): sec-independent protein translocase protein TatA [K03116]
  tatB (DVR09_06150): sec-independent protein translocase protein TatB [K03117]
  tatC (DVR09_06155): sec-independent protein translocase protein TatC [K03118]
  yajC (DVR09_07500): preprotein translocase subunit YajC [K03210]
  DVR09_00090: membrane protein insertase YidC [K03217]

The pathway described above: Protein export - Erythrobacter aureus
KEGG pathway err03060
Class: Genetic Information Processing > Folding, sorting and degradation
